Acetyl-CoA biosynthesis in Anaerovirgula multivorans

Class: Metabolic intermediate biosynthesis. Proteins placed by automatic annotation (unreviewed entries).

Sub-pathway: acetyl-CoA from acetate
Step 1 of 2: acetate kinase (EC 2.7.2.1). Genes: ackA (SAMN05446037_1001333, A0A239A4R9)
  acetate + ATP = acetyl phosphate + ADP [RHEA:11352]
